AGORA2 Auritidibacter ignavus IMMIB L 1656: Squalene and cholesterol synthesis
Organism: Auritidibacter ignavus IMMIB L 1656
5 reactions and 6 genes.

1. Hydroxymethylglutaryl CoA synthase (HMGCOAS), EC 2.3.3.10
   CoA + H+ + Hydroxymethylglutaryl-CoA <-> Acetoacetyl-CoA + Acetyl-CoA + H2O  (cytosol)
   Genes: Auritidibacter_ignavus_IMMIB_L_1656__.RAST.CDS.495

2. Mevalonate Kinase (ATP) Cytosol (MEVK1c)
   ATP + (R)-mevalonate -> (R)-5-phosphonatomevalonate(3-) + ADP + H+  (cytosol)
   Genes: Auritidibacter_ignavus_IMMIB_L_1656__.RAST.CDS.500

3. Phosphomevalonate Kinase, Cytosol (PMEVKc)
   (R)-5-phosphonatomevalonate(3-) + ATP -> (R)-5-Diphosphomevalonate + ADP  (cytosol)
   Genes: Auritidibacter_ignavus_IMMIB_L_1656__.RAST.CDS.498

4. Diphosphomevalonate Decarboxylase, Cytosol (DPMVDc)
   (R)-5-Diphosphomevalonate + ATP -> ADP + CO2 + Isopentenyl diphosphate + phosphate  (cytosol)
   Genes: Auritidibacter_ignavus_IMMIB_L_1656__.RAST.CDS.499

5. Isopentenyl-Diphosphate D-Isomerase (IPDDI), EC 5.3.3.2
   Isopentenyl diphosphate <-> Dimethylallyl diphosphate  (cytosol)
   Genes: Auritidibacter_ignavus_IMMIB_L_1656__.RAST.CDS.1688 or Auritidibacter_ignavus_IMMIB_L_1656__.RAST.CDS.497

Genes: Auritidibacter_ignavus_IMMIB_L_1656__.RAST.CDS.499, Auritidibacter_ignavus_IMMIB_L_1656__.RAST.CDS.495, Auritidibacter_ignavus_IMMIB_L_1656__.RAST.CDS.1688, Auritidibacter_ignavus_IMMIB_L_1656__.RAST.CDS.497, Auritidibacter_ignavus_IMMIB_L_1656__.RAST.CDS.500, Auritidibacter_ignavus_IMMIB_L_1656__.RAST.CDS.498